assimilatory sulfate reduction II

Organism: Fragaria vesca subsp. Vesca
Source: Fvesca_vescaCyc enzyme list, placed on PMN pathways by enzyme name (computationally predicted pathway/genome database)

Identifier: SULFMETII-PWY
Synonyms: sulfur metabolism; sulfur assimilation
Pathway class: Assimilatory Sulfate Reduction
Linked pathways: adenosine 5'-phosphosulfate -> sulfate activation for sulfonation; hydrogen sulfide -> L-cysteine biosynthesis I
Evidence in the reference record: computational

Summary (from the reference record of this pathway):
Plants serve as nutritional sulfur sources for animals. In higher plants, sulfur metabolism starts with sulfate which is acquired from soil by plant roots. The uptake of sulfate into roots and subsequent transport to leaves are mediated by sulfate transporter(s). Sulfate must be reduced before it can be incorporated into organic compounds. The reduction of sulfate to sulfide involves several intermediates. First, sulfur is activated to APS (adenosine 5'-phosphosulfate). Next, the activated form, APS, enters either the reductive sulfate assimilation pathway involving APS reductase and sulfite reductase, or the sulfation pathway involving APS kinase. The sulfation pathway is a minor pathway for sulfate assimilation. Its product PAPS is used as a sulfuryl donor in sulfotransferase reactions where a sulfate group is added to an oxygen moiety to form a sulfate ester bond. One example is the biosynthesis of glucosinolates. In the reductive assimilation pathway, sulfide is incorporated into cysteine, and later into methionine (L-methionine biosynthesis II (plants)), which are the two major sulfur-containing organic compounds in plants. Interesting points of the pathway enzymes: OAS thiol-lyase (OAS-TL) and serine acetyltransferase (SAT) can form an enzyme complex and the formation of the complex is thought to play an important role in enzyme regulation. In the complex form, SAT activity is high, whereas OAS-TL activity is low. When the complex dissociates, SAT becomes inactive and OAS-TL is more active. The formation of the complex is regulated by the concentration of OAS (O-acetylserine) and sulfide, where OAS triggers the dissociation of the complex and sulfide counteracts the effect of OAS. When sulfur supply is available, the enzyme complex forms and more OAS accumulate by active SAT. OAS is subsequently converted to cysteine by free, unbound OAS-TL which is in excess supply in the cell. When the plant is under deficient sulfur supply, OAS accumulates as a result. OAS triggers the dissociation of the complex and SAT becomes inactive to ensure no additional OAS is generated. Regulation of the pathway: In addition to the above mentioned enzyme regulation mechanism, sulfate assimilation is developmentally regulated. The highest activities of sulfate assimilation enzymes are found in growing tissues including young leaves and root tips where there is a high demand for cysteine and metionine for protein biosynthesis. The pathway is also regulated by supply of the reductants, glutathione for APS reductase and ferredoxin for sulfite reductase. In photosynthetic leaves, photosynthesis is the ultimate source of electrons. In leaves, the activity of sulfite reductase was shown directly linked to circadian phasing. Gene expression of sulfate assimilation enzymes is also found induced by sulfur deficiency conditions, exposure of plants to heavy metals, and oxidative stress. See more in reviews[PMID 16307301].

Reaction steps:
1. H+ + sulfate + ATP => adenosine 5'-phosphosulfate + diphosphate (EC 2.7.7.4; SULFATE-ADENYLYLTRANS-RXN)
   enzyme: sulfate adenylyltransferase, encoded by FvH4_2g38710, FvH4_4g01660
2. adenosine 5'-phosphosulfate + 2 glutathione => 2 H+ + sulfite + AMP + glutathione disulfide (EC 1.8.4.9; 1.8.4.9-RXN)
   no enzyme is linked to this step in the database
3. sulfite + 6 reduced ferredoxin [iron-sulfur] cluster + 8 H+ => hydrogen sulfide + 6 oxidized ferredoxin [iron-sulfur] cluster + 3 H2O (EC 1.8.7.1; SULFITE-REDUCTASE-FERREDOXIN-RXN)
   enzyme: octaheme sulfite reductase, encoded by FvH4_3g28720

Genes (3): FvH4_2g38710, FvH4_4g01660, FvH4_3g28720
